Glutathione metabolism in Brevundimonas naejangsanensis

Class: Sulfur metabolism. Proteins placed by automatic annotation (unreviewed entries).

Member: glutathione gamma-glutamate hydrolase (EC 3.4.19.13); gamma-glutamyltransferase (EC 2.3.2.2). Genes: ggt (D8I30_09450, A0A494RG57)
  glutathione + H2O = L-cysteinylglycine + L-glutamate [RHEA:28807]
  an S-substituted glutathione + H2O = an S-substituted L-cysteinylglycine + L-glutamate [RHEA:59468]
  an N-terminal (5-L-glutamyl)-[peptide] + an alpha-amino acid = 5-L-glutamyl amino acid + an N-terminal L-alpha-aminoacyl-[peptide] [RHEA:23904]
Member: glutathione gamma-glutamate hydrolase (EC 3.4.19.13); gamma-glutamyltransferase (EC 2.3.2.2). Genes: DA69_08080 (A0A172Y659)
  an S-substituted glutathione + H2O = an S-substituted L-cysteinylglycine + L-glutamate [RHEA:59468]
  an N-terminal (5-L-glutamyl)-[peptide] + an alpha-amino acid = 5-L-glutamyl amino acid + an N-terminal L-alpha-aminoacyl-[peptide] [RHEA:23904]
  glutathione + H2O = L-cysteinylglycine + L-glutamate [RHEA:28807]
